A KEGG organism pathway
Organism: Paenibacillus stellifer (Prokaryotes > Bacteria > Bacilli > Paenibacillus)
Projected from a reference pathway through KEGG orthologs, so not all of it need apply to this organism.
Only part of this genome's gene assignments is listed here.

[Genes]
PSTEL_24240: serine acetyltransferase [K00640; EC 2.3.1.30]
PSTEL_25120: UDP-phosphate N-acetylglucosaminyl 1-phosphate transferase [K02851; EC 2.7.8.33, 2.7.8.35]

Name of this pathway: Exopolysaccharide biosynthesis - Paenibacillus stellifer
KEGG pathway pste00543
Class: Metabolism > Glycan biosynthesis and metabolism
